L-methionine biosynthesis via salvage pathway in Agromyces bracchium

Class: Amino-acid biosynthesis. Proteins placed by automatic annotation (unreviewed entries).

Sub-pathway: S-methyl-5-thio-alpha-D-ribose 1-phosphate from S-methyl-5'-thioadenosine (phosphorylase route)
Step 1 of 1: S-methyl-5'-thioadenosine phosphorylase (EC 2.4.2.28). Genes: mtnP (GJ743_05510, A0A6I3M6U6)
  S-methyl-5'-thioadenosine + phosphate = 5-(methylsulfanyl)-alpha-D-ribose 1-phosphate + adenine [RHEA:11852]
